A KEGG organism pathway
Organism: Littorina saxatilis (Eukaryotes > Animals > other Protostomes > Mollusks)
Genes are placed on KEGG's reference pathway by orthology. The organism may not use every step.
Only part of this genome's gene assignments is listed here.

Reactions
Sulfate <=> Adenylyl sulfate. ATP + Sulfate <=> Diphosphate + Adenylyl sulfate (R00529, EC 2.7.7.4). Catalysed by 3'-phosphoadenosine 5'-phosphosulfate synthase: 138958000.
Adenylyl sulfate => 3'-Phosphoadenylyl sulfate. ATP + Adenylyl sulfate <=> ADP + 3'-Phosphoadenylyl sulfate (R00509, EC 2.7.1.25). Catalysed by 3'-phosphoadenosine 5'-phosphosulfate synthase: 138958000.
O-Acetyl-L-serine + Hydrogen sulfide => L-Cysteine. O-Acetyl-L-serine + Hydrogen sulfide <=> L-Cysteine + Acetate (R00897, EC 2.5.1.47). Catalysed by cysteine synthase: 138978660.
3'-Phosphoadenylyl sulfate => Adenylyl sulfate. 3'-Phosphoadenylyl sulfate + H2O <=> Adenylyl sulfate + Orthophosphate (R00508, EC 3.1.3.7). Catalysed by 3'(2'), 5'-bisphosphate nucleotidase: 138953085; Golgi-resident PAP phosphatase: 138967220.
Sulfite => Sulfate. Sulfite + Oxygen + H2O <=> Sulfate + Hydrogen peroxide (R00533, EC 1.8.3.1). Catalysed by sulfite oxidase: 138973281.
S-Sulfanylglutathione => Sulfite. S-Sulfanylglutathione + Oxygen + H2O <=> Glutathione + Sulfite (R08678, EC 1.13.11.18). Catalysed by sulfur dioxygenase: 138972700.
Thiosulfate => Sulfite. Thiosulfate + Cyanide ion <=> Sulfite + Thiocyanate (R01931, EC 2.8.1.1). Catalysed by thiosulfate/3-mercaptopyruvate sulfurtransferase: 138957494.

This pathway is Sulfur metabolism - Littorina saxatilis.
KEGG pathway lsax00920
Class: Metabolism > Energy metabolism
